Ubiquinone biosynthesis in Wigglesworthia glossinidia endosymbiont of Glossina morsitans

Genome GCF_000247565.1 (Gammaproteobacteria); 6 of 9 orthologous groups present.

- UbiA, 4-hydroxybenzoate polyprenyltransferase (COG0382; EC 2.5.1.39): WIGMOR_RS03315 (WP_081469474.1, 302 aa)
- UbiD, 3-polyprenyl-4-hydroxybenzoate decarboxylase catalytic subunit (COG0043; EC 4.1.1.98): WIGMOR_RS00655 (WP_014353927.1, 489 aa)
- UbiX, 3-polyprenyl-4-hydroxybenzoate decarboxylase partner subunit (COG0163; EC 2.5.1.129): WIGMOR_RS02305 (WP_014354225.1, 192 aa)
- UbiH, 2-polyprenyl-6-methoxyphenol hydroxylase (COG0654; EC 1.14.13.240): WIGMOR_RS01420 (WP_014354062.1, 392 aa), WIGMOR_RS01650 (WP_014354104.1, 395 aa)
- AarF, Probable protein kinase of UbiI (COG0661): WIGMOR_RS00650 (WP_014353926.1, 542 aa)
- UbiG, 2-polyprenyl-6-hydroxyphenol methylase (COG2227; EC 2.1.1.222): WIGMOR_RS01580 (WP_014354092.1, 233 aa)
Not found in this genome: UbiC (COG3161), COQ7 (COG2941), COQ4 (COG5031)
